A KEGG organism pathway
Organism: Cottoperca gobio (Eukaryotes > Animals > Fishes > other Teleostei)
Derived from the reference map by orthology, which does not show that the pathway is active here.

Reaction sequence 1 (genes listed for only part of it)
1. Heparan sulfate <=> (GlcA)2 (GlcN)1 (GlcNAc)1 (LIdoA)1 (S)4. Heparan sulfate + H2O <=> Heparan sulfate + G13034 (R07811, EC 3.2.1.166, 3.2.1.-). Catalysed by heparanase: hpse (115005073); heparanase 2: hpse2 (115020089).
2. (GlcA)2 (GlcN)1 (GlcNAc)1 (LIdoA)1 (S)4 => (GlcA)2 (GlcN)1 (GlcNAc)1 (LIdoA)1 (S)3. G13034 + H2O <=> G13035 + Sulfate (R07812, EC 3.1.6.13). Catalysed by iduronate 2-sulfatase: ids (115014997).
3. (GlcA)2 (GlcN)1 (GlcNAc)1 (LIdoA)1 (S)3 => (GlcA)2 (GlcN)1 (GlcNAc)1 (S)3. G13035 + H2O <=> G13036 + L-Iduronic acid (R07813, EC 3.2.1.76). Catalysed by L-iduronidase: idua (115012953).
4. (GlcA)2 (GlcN)1 (GlcNAc)1 (S)3 => (GlcA)2 (GlcN)1 (GlcNAc)1 (S)2. G13036 + H2O <=> G13037 + Sulfate (R07814, EC 3.10.1.1). Catalysed by N-sulfoglucosamine sulfohydrolase: sgsh (115007890).
5. (GlcA)2 (GlcN)1 (GlcNAc)1 (S)2 => (GlcA)2 (GlcNAc)2 (S)2. Acetyl-CoA + G13037 <=> CoA + G13038 (R07815, EC 2.3.1.78). Catalysed by heparan-alpha-glucosaminide N-acetyltransferase: hgsnat (115015167), 115020240.
6. (GlcA)2 (GlcNAc)2 (S)2 => (GlcA)2 (GlcNAc)1 (S)2. G13038 + H2O <=> G13039 + N-Acetyl-D-glucosamine (R07816, EC 3.2.1.50). Catalysed by alpha-N-acetylglucosaminidase: naglu (115024533).
7. (GlcA)2 (GlcNAc)1 (S)2 => (GlcA)2 (GlcNAc)1 (S)1. Reaction R07817. No gene is listed for this step.
8. (GlcA)2 (GlcNAc)1 (S)1 => (GlcA)1 (GlcNAc)1 (S)1. G13040 + H2O <=> G09660 + D-Glucuronate (R07818, EC 3.2.1.31). Catalysed by beta-glucuronidase: gusb (115019304).
9. (GlcA)1 (GlcNAc)1 (S)1 => (GlcA)1 (GlcNAc)1. G09660 + H2O <=> G02632 + Sulfate (R07819, EC 3.1.6.14). Catalysed by N-acetylglucosamine-6-sulfatase: gnsb (115016478), gnsa (115028236).

Reaction sequence 2 (genes listed for only part of it)
1. Keratan sulfate => (Gal)2 (GlcNAc)2 (S)3. Reaction R07805. No gene is listed for this step.
2. (Gal)2 (GlcNAc)2 (S)3 => (Gal)2 (GlcNAc)2 (S)2. G01945 + H2O <=> G01977 + Sulfate (R07806, EC 3.1.6.4). Catalysed by N-acetylgalactosamine-6-sulfatase: galns (115005461).
3. (Gal)2 (GlcNAc)2 (S)2 => (Gal)1 (GlcNAc)2 (S)2. G01977 + H2O <=> G13073 + D-Galactose (R07807, EC 3.2.1.23). Catalysed by beta-galactosidase: glb1 (115015520).
4. (Gal)1 (GlcNAc)2 (S)2 => (Gal)1 (GlcNAc)2 (S)1. G13073 + H2O <=> G13074 + Sulfate (R07808, EC 3.1.6.14). Catalysed by N-acetylglucosamine-6-sulfatase: gnsb, gnsa.
5. (Gal)1 (GlcNAc)2 (S)1 => (Gal)1 (GlcNAc)1 (S)1. G13074 + H2O <=> G01391 + N-Acetyl-D-glucosamine (R07809, EC 3.2.1.52). Catalysed by hexosaminidase: hexa (115010050), hexb (115016639).
* Alternative to steps 4-5: (Gal)1 (GlcNAc)2 (S)2 => (Gal)1 (GlcNAc)1 (S)1. G13073 + H2O <=> G01391 + N-Acetyl-D-glucosamine 6-sulfate (R07810, EC 3.2.1.52). Catalysed by hexosaminidase: hexa, hexb.

Reaction sequence 3 (genes listed for only part of it)
1. Dermatan sulfate => (GalNAc)2 (GlcA)1 (LIdoA)1 (S)3. Reaction R07820. No gene is listed for this step.
2. (GalNAc)2 (GlcA)1 (LIdoA)1 (S)3 => (GalNAc)2 (GlcA)1 (LIdoA)1 (S)2. G13041 + H2O <=> G13042 + Sulfate (R07821, EC 3.1.6.13). Catalysed by iduronate 2-sulfatase: ids.
3. (GalNAc)2 (GlcA)1 (LIdoA)1 (S)2 => (GalNAc)2 (GlcA)1 (S)2. G13042 + H2O <=> G12336 + L-Iduronic acid (R07822, EC 3.2.1.76). Catalysed by L-iduronidase: idua.
4. (GalNAc)2 (GlcA)1 (S)2 => (GalNAc)2 (GlcA)1 (S)1. G12336 + H2O <=> G13043 + Sulfate (R07823, EC 3.1.6.12). Catalysed by arylsulfatase B: arsb (115016356).
5. (GalNAc)2 (GlcA)1 (S)1 => DWA-2. G13043 + H2O <=> DWA-2 + N-Acetylgalactosamine (R07824, EC 3.2.1.35). Catalysed by hyaluronoglucosaminidase: hyal4 (115005269), 115005270, 115005271, hyal2b (115008215), hyal1 (115008291), hyal2a (115008750), hyal6 (115009222), hyal3 (115010424), 115010468, 115028491.

Further reactions
* (GalNAc)2 (GlcA)1 (S)2 => DWA-2. G12336 + H2O <=> DWA-2 + N-Acetylgalactosamine 4-sulfate (R07825, EC 3.2.1.35). Catalysed by hyaluronoglucosaminidase: hyal4, 115005270, 115005271, hyal2b, hyal1, hyal2a, hyal6, hyal3, 115010468, 115028491.
* Hyaluronic acid => (GlcA)2 (GlcNAc)2. Hyaluronic acid + H2O <=> Hyaluronic acid + G00526 (R10905, EC 3.2.1.35). Catalysed by hyaluronoglucosaminidase: hyal4, 115005270, 115005271, hyal2b, hyal1, hyal2a, hyal6, hyal3, 115010468, 115028491.
* (GlcA)2 (GlcNAc)2 => (GlcA)1 (GlcNAc)2. G00526 + H2O <=> G00711 + D-Glucuronate (R10830, EC 3.2.1.31). Catalysed by beta-glucuronidase: gusb.

This pathway is Glycosaminoglycan degradation - Cottoperca gobio.
KEGG pathway cgob00531
Class: Metabolism > Glycan biosynthesis and metabolism

Modules complete in this genome
* Dermatan sulfate degradation (M00076)
* Chondroitin sulfate degradation (M00077)
* Heparan sulfate degradation (M00078)
* Keratan sulfate degradation (M00079)
